Organism: Cenchrus purpureus
Source: MapMan bin assignment (PLAZA 5.0)

Genes assigned to this bin (3):
- GWHGAORA020561
- GWHGAORA020563
- GWHGAORA050257

MapMan bin: Cytoskeleton organisation > microfilament network > actin polymerisation > Arp2/3 actin polymerization initiation complex > component ArpC4
Identifier: 20.2.2.1.6
Parent bin: Cytoskeleton organisation > microfilament network > actin polymerisation > Arp2/3 actin polymerization initiation complex
